Proline biosynthesis I

Organism: Picea abies
Source: Plant Reactome R-PAB-1119631; GO: L-proline biosynthetic process (GO:0055129)

Inferred computationally, by protein orthology, from the curated rice pathway; names of forms and residue numbers follow that pathway's proteins.

Part of: Amino acid biosynthesis

Steps in order:

(1) glutamate 5-kinase
Equation: L-Glu + ATP → L-glutamate-5-phosphate + ADP
Location: cytosol
Enzyme or catalyst: MA_10437026g0010, glutamate 5-kinase activity (EC 2.7.2.11)
Where:
  L-Glu = L-glutamate(1-)
  L-glutamate-5-phosphate = L-gamma-glutamyl phosphate
Follows, from another pathway: Glutaminase (in Citrulline biosynthesis)
Leads to: step 2

(2) glutamate-5-semialdehyde dehydrogenase
Equation: L-glutamate-5-phosphate + NADPH + H+ → L-Glu5S + Pi + NADP+
Location: cytosol
Enzyme or catalyst: MA_10437026g0010, glutamate-5-semialdehyde dehydrogenase (NADP+) activity (EC 1.2.1.41)
Where:
  L-Glu5S = L-glutamic 5-semialdehyde zwitterion
Leads on, in another pathway, to: ornithine aminotransferase (in Proline biosynthesis V (from arginine)); ornithine aminotransferase (L-glutamate-5-semialdehyde to L-ornithine) (in Citrulline biosynthesis)

Participating genes (1): MA_10437026g0010